D-alanine biosynthesis in Thermus thermophilus HB27

Class: Amino-acid biosynthesis. Proteins placed by automatic annotation (unreviewed entries).

Sub-pathway: D-alanine from L-alanine
Step 1 of 1: alanine racemase (EC 5.1.1.1). Genes: TT_C1944 (Q72GA4)
  L-alanine = D-alanine [RHEA:20249]
